Organism: Oryza brachyantha
Source: MapMan bin assignment (PLAZA 5.0)

Genes assigned to this bin (1):
- LOC102699341 (U11/U12 small nuclear ribonucleoprotein 31 kDa protein)

MapMan bin: RNA processing > pre-mRNA splicing > U12-type-intron-specific minor spliceosome > U11/U12 small nuclear ribonucleoprotein particle (snRNP) > RNA chaperone (U11/U12-31K)
Identifier: 16.2.4.2.3
Parent bin: RNA processing > pre-mRNA splicing > U12-type-intron-specific minor spliceosome > U11/U12 small nuclear ribonucleoprotein particle (snRNP)
